Pathway: Ribosome - Pelodiscus sinensis (Chinese soft-shelled turtle)
KEGG pathway pss03010
Organism: Pelodiscus sinensis (Chinese soft-shelled turtle) (Eukaryotes > Animals > Reptiles > Testudines)
Projected from a reference pathway through KEGG orthologs, so not all of it need apply to this organism.
Class: Genetic Information Processing > Translation

## Genes
  112545257: 5S ribosomal RNA [K01981]
  112544450: 5.8S ribosomal RNA [K01986]
  MRPL1 (102447379): large subunit ribosomal protein L1 [K02863]
  RPL10A (102451325): large subunit ribosomal protein L10Ae [K02865]
  RPL10 (102464067): large subunit ribosomal protein L10e [K02866]
  MRPL11 (102463176): large subunit ribosomal protein L11 [K02867]
  RPL11 (102461815): large subunit ribosomal protein L11e [K02868]
  RPL12 (102446342): large subunit ribosomal protein L12e [K02870]
  MRPL13 (102447729): large subunit ribosomal protein L13 [K02871]
  RPL13A (102447908): large subunit ribosomal protein L13Ae [K02872]
  RPL13 (102444276): large subunit ribosomal protein L13e [K02873]
  MRPL14 (102447510): large subunit ribosomal protein L14 [K02874]
  RPL14 (102443411): large subunit ribosomal protein L14e [K02875]
  MRPL15 (102461759): large subunit ribosomal protein L15 [K02876]
  RPL15 (102449401): large subunit ribosomal protein L15e [K02877]
  MRPL16 (102462214): large subunit ribosomal protein L16 [K02878]
  RPL17 (102455850): large subunit ribosomal protein L17e [K02880]
  MRPL18 (102445045): large subunit ribosomal protein L18 [K02881]
  RPL18A (102458472): large subunit ribosomal protein L18Ae [K02882]
  RPL18 (102450842): large subunit ribosomal protein L18e [K02883]
  MRPL19 (102454450): large subunit ribosomal protein L19 [K02884]
  RPL19 (102461731): large subunit ribosomal protein L19e [K02885]
  MRPL2 (102452765): large subunit ribosomal protein L2 [K02886]
  MRPL20 (102462757): large subunit ribosomal protein L20 [K02887]
  MRPL21 (102454408): large subunit ribosomal protein L21 [K02888]
  RPL21 (102454118): large subunit ribosomal protein L21e [K02889]
  MRPL22 (102451959): large subunit ribosomal protein L22 [K02890]
  RPL22L1 (102458280): large subunit ribosomal protein L22e [K02891]
  RPL22 (102460438): large subunit ribosomal protein L22e [K02891]
  MRPL23 (102446250): large subunit ribosomal protein L23 [K02892]
  RPL23A (102456778): large subunit ribosomal protein L23Ae [K02893]
  RPL23 (102443830): large subunit ribosomal protein L23e [K02894]
  MRPL24 (102460962): large subunit ribosomal protein L24 [K02895]
  RPL24 (102455581): large subunit ribosomal protein L24e [K02896]
  RSL24D1 (102459679): large subunit ribosomal protein L24e [K02896]
  RPL26L1 (102458021): large subunit ribosomal protein L26e [K02898]
  MRPL27 (102446127): large subunit ribosomal protein L27 [K02899]
  RPL27A (102460377): large subunit ribosomal protein L27Ae [K02900]
  RPL27 (102444229): large subunit ribosomal protein L27e [K02901]
  MRPL28 (102459480): large subunit ribosomal protein L28 [K02902]
  RPL28 (102449180): large subunit ribosomal protein L28e [K02903]
  MRPL30 (102445287): large subunit ribosomal protein L30 [K02907]
  RPL30 (102444750): large subunit ribosomal protein L30e [K02908]
  RPL31 (102445843): large subunit ribosomal protein L31e [K02910]
  MRPL32 (102460684): large subunit ribosomal protein L32 [K02911]
  RPL32 (102447025): large subunit ribosomal protein L32e [K02912]
  MRPL33 (102443954): large subunit ribosomal protein L33 [K02913]
  MRPL34 (106732642): large subunit ribosomal protein L34 [K02914]
  RPL34 (102456532): large subunit ribosomal protein L34e [K02915]
  MRPL35 (102452268): large subunit ribosomal protein L35 [K02916]
  RPL35A (102462059): large subunit ribosomal protein L35Ae [K02917]
  RPL35 (102459686): large subunit ribosomal protein L35e [K02918]
  RPL36 (102456139): large subunit ribosomal protein L36e [K02920]
  RPL37A (102446126): large subunit ribosomal protein L37Ae [K02921]
  RPL37 (102444663): large subunit ribosomal protein L37e [K02922]
  RPL38 (106732775): large subunit ribosomal protein L38e [K02923]
  RPL3L (102450099): large subunit ribosomal protein L3e [K02925]
  RPL3 (102450907): large subunit ribosomal protein L3e [K02925]
  102457923: ubiquitin [K02927]
  UBA52 (102463106): ubiquitin-60S ribosomal protein L40 isoform X1 [K02927]
  RPL36A (102457420): large subunit ribosomal protein L44e [K02929]
  RPL4 (102463913): large subunit ribosomal protein L4e [K02930]
  RPL5 (102462562): large subunit ribosomal protein L5e [K02932]
  RPL6 (102452065): large subunit ribosomal protein L6e [K02934]
  MRPL12 (102449548): large subunit ribosomal protein L7/L12 [K02935]
  RPL7A (102461403): large subunit ribosomal protein L7Ae [K02936]
  RPL7 (102461969): large subunit ribosomal protein L7e [K02937]
  RPL8 (102461024): large subunit ribosomal protein L8e [K02938]
  MRPL9 (102446037): large subunit ribosomal protein L9 [K02939]
  RPL9 (102458469): large subunit ribosomal protein L9e [K02940]
  RPLP0 (102459879): large subunit ribosomal protein LP0 [K02941]
  RPLP1 (102454142): large subunit ribosomal protein LP1 [K02942]
  RPLP2 (102449982): large subunit ribosomal protein LP2 [K02943]
  102451906: large subunit ribosomal protein LP2 [K02943]
  MRPS10 (102446355): small subunit ribosomal protein S10 [K02946]
  RPS10 (102447733): small subunit ribosomal protein S10e [K02947]
  MRPS11 (102460567): small subunit ribosomal protein S11 [K02948]
  RPS11 (102447114): small subunit ribosomal protein S11e [K02949]
  MRPS12 (102445120): small subunit ribosomal protein S12 [K02950]
  RPS12 (102447891): small subunit ribosomal protein S12e [K02951]
  RPS13 (102455271): small subunit ribosomal protein S13e [K02953]
  MRPS14 (102461874): small subunit ribosomal protein S14 [K02954]
  RPS14 (102462649): small subunit ribosomal protein S14e [K02955]
  MRPS15 (102453104): small subunit ribosomal protein S15 [K02956]
  RPS15A (102451061): small subunit ribosomal protein S15Ae [K02957]
  RPS15 (102458048): small subunit ribosomal protein S15e [K02958]
  MRPS16 (102453348): small subunit ribosomal protein S16 [K02959]
  RPS16 (102460095): small subunit ribosomal protein S16e [K02960]
  MRPS17 (102456755): small subunit ribosomal protein S17 [K02961]
  RPS17 (102458698): small subunit ribosomal protein S17e [K02962]
  MRPS18C (102450282): small subunit ribosomal protein S18 [K02963]
  MRPS18A (102460222): small subunit ribosomal protein S18 [K02963]
  RPS18 (102453176): small subunit ribosomal protein S18e [K02964]
  MRPS2 (102459225): small subunit ribosomal protein S2 [K02967]
  RPS20 (102463326): small subunit ribosomal protein S20e [K02969]
  MRPS21 (102451730): small subunit ribosomal protein S21 [K02970]
  RPS21 (102451908): small subunit ribosomal protein S21e [K02971]
  RPS24 (102445282): small subunit ribosomal protein S24e [K02974]
  RPS26 (102454650): small subunit ribosomal protein S26e [K02976]
  RPS27A (102461945): ubiquitin-40S ribosomal protein S27a [K02977]
  RPS27 (102456980): small subunit ribosomal protein S27e [K02978]
  RPS27L (102457889): small subunit ribosomal protein S27e [K02978]
  RPS28 (106732073): small subunit ribosomal protein S28e [K02979]
  RPS29 (142829043): small subunit ribosomal protein S29e [K02980]
  RPS2 (102449860): small subunit ribosomal protein S2e [K02981]
  FAU (102457081): ubiquitin-like protein fubi and ribosomal protein S30 [K02983]
  RPS3A (102461110): small subunit ribosomal protein S3Ae [K02984]
  RPS3 (102446232): 40S ribosomal protein S3 [K02985]
  RPS4X (102446692): small subunit ribosomal protein S4e [K02987]
  MRPS5 (102463692): small subunit ribosomal protein S5 [K02988]
  MRPS6 (102451593): small subunit ribosomal protein S6 [K02990]
  RPS6 (102451367): small subunit ribosomal protein S6e [K02991]
  MRPS7 (102461369): small subunit ribosomal protein S7 [K02992]
  RPS7 (102450668): small subunit ribosomal protein S7e [K02993]
  RPS8 (102452040): small subunit ribosomal protein S8e [K02995]
  MRPS9 (102457592): small subunit ribosomal protein S9 [K02996]
  RPS9 (102453144): small subunit ribosomal protein S9e [K02997]
  RPSA (102447174): small subunit ribosomal protein SAe [K02998]
  RACK1 (102444192): receptor of activated protein C kinase 1 [K14753]
  MRPL58 (102459285): peptidyl-tRNA hydrolase ICT1, mitochondrial [K15033; EC 3.1.1.29]
  MRPS18B (102444333): small subunit ribosomal protein S18b, mitochondrial [K16174]
  AURKAIP1 (102452230): aurora kinase A-interacting protein [K16830]
  MRPS22 (102445573): small subunit ribosomal protein S22 [K17401]
  MRPS23 (102450937): small subunit ribosomal protein S23 [K17402]
  MRPS24 (102447493): small subunit ribosomal protein S24 [K17403]
  MRPS25 (102451052): small subunit ribosomal protein S25 [K17404]
  MRPS26 (102460664): small subunit ribosomal protein S26 [K17405]
  MRPS27 (102457790): small subunit ribosomal protein S27 [K17406]
  MRPS28 (102452506): small subunit ribosomal protein S28 [K17407]
  DAP3 (102444634): 28S ribosomal protein S29, mitochondrial isoform X1 [K17408]
  MRPS30 (102450391): small subunit ribosomal protein S30 [K17409]
  MRPS31 (102448652): small subunit ribosomal protein S31 [K17410]
  MRPS33 (102448604): small subunit ribosomal protein S33 [K17411]
  MRPS34 (102444155): small subunit ribosomal protein S34 [K17412]
  MRPS35 (102461943): small subunit ribosomal protein S35 [K17413]
  KGD4 (102454044): small subunit ribosomal protein S36 [K17414]
  MRPL37 (102458155): large subunit ribosomal protein L37 [K17418]
  MRPL38 (102448221): 39S ribosomal protein L38, mitochondrial [K17419]
  MRPL39 (102453169): large subunit ribosomal protein L39 [K17420]
  MRPL43 (102445675): 39S ribosomal protein L43, mitochondrial [K17424]
  MRPL44 (102461303): large subunit ribosomal protein L44 [K17425; EC 3.1.26.-]
  MRPL46 (102444199): large subunit ribosomal protein L46 [K17427]
  MRPL47 (102446428): large subunit ribosomal protein L47 [K17428]
  MRPL48 (102460449): large subunit ribosomal protein L48 [K17429]
  MRPL49 (102463440): large subunit ribosomal protein L49 [K17430]
  MRPL50 (102455423): large subunit ribosomal protein L50 [K17431]
  MRPL51 (102458128): large subunit ribosomal protein L51 [K17432]
  MRPL53 (102447039): large subunit ribosomal protein L53 [K17434]
  MRPL54 (102455258): 39S ribosomal protein L54, mitochondrial [K17435]
  MRPL55 (102453945): large subunit ribosomal protein L55 [K17436]
  PTCD3 (102452683): pentatricopeptide repeat domain-containing protein 3, mitochondrial isoform X1 [K17659]
  OQ067_mgr02 (76376836): mitochondrial 12S ribosomal RNA [K26191]
